Threonine and Lysine Metabolism in Spiroplasma chrysopicola DF 1
Subsystem of EMBL GEMs Spiroplasma chrysopicola DF 1, a genome-scale metabolic model of Spiroplasma chrysopicola DF 1. It holds 3 reactions and 1 gene.
The model file names no subsystems; reactions are grouped by the subsystem or pathway that their identifiers have in BiGG, VMH, KEGG or MetaCyc, so a group may be only a fragment of its pathway.

- H2O + N-Succinyl-LL-2,6-diaminoheptanedioate → LL-2,6-Diaminoheptanedioate + Succinate in the cytosol. Succinyl-diaminopimelate desuccinylase (EC 3.5.1.18), encoded by WP_016338721.1.
- 2-Oxoglutarate + N-Succinyl-LL-2,6-diaminoheptanedioate ⇌ L-Glutamate + N-Succinyl-2-L-amino-6-oxoheptanedioate in the cytosol. Succinyldiaminopimelate transaminase (EC 2.6.1.17), no gene assigned.
- H2O + Succinyl-CoA + 2,3,4,5-Tetrahydrodipicolinate → Coenzyme A + N-Succinyl-2-L-amino-6-oxoheptanedioate in the cytosol. Tetrahydrodipicolinate succinylase (EC 2.3.1.117), no gene assigned.